Reactions with no subsystem in Tranquillimonas alkanivorans DSM 19547
Subsystem of EMBL GEMs Tranquillimonas alkanivorans DSM 19547, a genome-scale metabolic model of Tranquillimonas alkanivorans DSM 19547. It holds 16 reactions and 8 genes.

1. Alcohol dehydrogenase (propanol), EC 1.1.1.202
   NAD+ + 1-Propanol <-> H+ + NADH + Propanal  (cytosol)
   Genes: WP_093419093.1

2. Arsenate reductase (thioredoxin), EC 1.20.4.4
   Arsenate + Reduced thioredoxin -> Arsenite + H2O + Oxidized thioredoxin  (cytosol)
   Genes: WP_093425310.1

3. Glutaredoxin reductase, EC 1.8.4.2
   Glutaredoxin (oxidized) + 2 Reduced glutathione -> Glutaredoxin (reduced) + Oxidized glutathione  (cytosol)
   Genes: WP_093417457.1

4. SCYSSL
   2 Reduced glutathione + S-Sulfo-L-cysteine <-> L-Cysteine + Oxidized glutathione + H+ + Sulfite  (cytosol)

5. O succinylhomoserine lyase  L cysteine
   L-Cysteine + O-Succinyl-L-homoserine -> H+ + Succinate + L Cystathionine  (cytosol)

6. Cystathionine g lyase
   H2O + L Cystathionine -> 2-Oxobutanoate + L-Cysteine + Ammonium  (cytosol)
   Genes: WP_093419998.1

7. Biomass reaction
   0.000215957 10-Formyltetrahydrofolate + 0.497466 L-Alanine + 0.000215957 S-Adenosyl-L-methionine + 0.286451 L-Arginine + 0.233442 L-Asparagine + 0.233442 L-Aspartate + 52.4155 ATP + 0.00504062 Calcium + 0.00504062 Chloride + 0.000557809 CoA + 9.68419e-05 Co2+ + 0.129292 CTP + 0.000686609 Cu2+ + 0.0886878 L-Cysteine + 0.0253397 DATP + 0.0261638 DCTP + 0.0261638 DGTP + 0.0253397 DTTP + 0.000215957 FAD + 0.00650293 Fe2+ + 0.00756142 Fe3+ + 0.254849 L-Glutamine + 0.254849 L-Glutamate + 0.59329 Glycine + 0.208303 GTP + 47.0666 H2O + 0.0917461 L-Histidine + 0.281354 L-Isoleucine + 0.189029 Potassium + 0.436303 L-Leucine + 0.332324 L-Lysine + 0.148832 L-Methionine + 0.00840103 Magnesium + 0.000215957 5,10-Methylenetetrahydrofolate + 0.000669178 Mn2+ + 9.68419e-05 Menaquinol 8 + 0.00177318 NAD+ + 0.000432883 NADP+ + 0.179414 L-Phenylalanine + 0.214074 L-Proline + 0.000215957 Pyridoxal 5'-phosphate + 0.000215957 Riboflavin + 0.208977 L-Serine + 0.004201 Sulfate + 0.000215957 5,6,7,8-Tetrahydrofolate + 0.000215957 Thiamine diphosphate + 0.245675 L-Threonine + 0.0550478 L-Tryptophan + 0.133541 L-Tyrosine + 0.0968419 Undecaprenyl-diphospho-N-acetylmuramoyl-(N-acetylglucosamine)-L-ala-D-glu-meso-2,6-diaminopimeloyl-D-ala-D-ala + 0.139553 UTP + 0.409798 L-Valine + 0.000330231 Zinc -> 52.2462 ADP + 52.2462 H+ + 52.242 Phosphate + 0.749462 Diphosphate  (cytosol)

8. Cystathionine b lyase
   H2O + L Cystathionine -> L-Homocysteine + Ammonium + Pyruvate  (cytosol)
   Genes: WP_093419998.1

9. 3 hydroxyacyl CoA dehydrogenase  acetoacetyl CoA
   Acetoacetyl-CoA + H+ + NADH <-> NAD+ + S 3 Hydroxybutyryl CoA  (cytosol)
   Genes: WP_093416081.1

10. 3 hydroxyacyl CoA dehydratase  3 hydroxybutanoyl CoA
   S 3 Hydroxybutyryl CoA <-> Crotonoyl-CoA + H2O  (cytosol)

11. Hydroxymethylglutaryl CoA synthase (ir), EC 2.3.3.10
   Acetoacetyl-CoA + Acetyl-CoA + H2O -> CoA + H+ + Hydroxymethylglutaryl CoA  (cytosol)

12. IMP cyclohydrolase, EC 3.5.4.10
   5-Formamido-1-(5-phospho-D-ribosyl)imidazole-4-carboxamide -> H2O + IMP  (cytosol)
   Genes: WP_093420475.1

13. OP4ENH3, EC 4.2.1.80
   H2O + 2-Oxopent-4-enoate -> 4-Hydroxy-2-oxopentanoate  (cytosol)

14. HOPNTAL3, EC 4.1.3.39
   4-Hydroxy-2-oxopentanoate -> Acetaldehyde + Pyruvate  (cytosol)

15. Phosphoglycerate kinase
   3-Phospho-D-glyceroyl phosphate + ADP <-> 3-Phospho-D-glycerate + ATP  (cytosol)
   Genes: WP_093418490.1

16. Xylose isomerase, EC 5.3.1.5
   D-Fructose -> D-Glucose  (cytosol)
   Genes: WP_093416313.1